KBase model GCF_000010645.1: Riboflavin metabolism
Organism: Candidatus Azobacteroides pseudotrichonymphae genomovar. CFP2
9 reactions and 1 gene.
The model file names no subsystems; reactions are grouped by the subsystem or pathway that their identifiers have in BiGG, VMH, KEGG or MetaCyc, so a group may be only a fragment of its pathway.

- 3 H2O + GTP -> PPi + Formate + 3 H+ + 2,5-Diamino-6-(5'-phosphoribosylamino)-4-pyrimidineone in the cytosol. GTP 7,8-8,9-dihydrolase (diphosphate-forming) (EC 3.5.4.25), no gene assigned. KEGG R00425.
- H2O + H+ + 2,5-Diamino-6-(5'-phosphoribosylamino)-4-pyrimidineone -> NH3 + 5-Amino-6--5-phosphoribosylaminouracil in the cytosol. 2,5-Diamino-6-hydroxy-4-(5-phosphoribosylamino)-pyrimidine 2-aminohydrolase (EC 3.5.4.26), no gene assigned. KEGG R03459.
- NADPH + H+ + 5-Amino-6--5-phosphoribosylaminouracil -> NADP + 5-Amino-6--5-phosphoribitylaminouracil in the cytosol. 5-amino-6-(5-phosphoribitylamino)uracil:NADP+ 1'-oxidoreductase (EC 1.1.1.193), no gene assigned. KEGG R03458.
- H2O + 5-Amino-6--5-phosphoribitylaminouracil -> Phosphate + 4--1-D-Ribitylamino-5-aminouracil in the cytosol. pyrimidine phosphatase (EC 3.1.3.-, 3.1.3.104), no gene assigned. KEGG R07280.
- 4--1-D-Ribitylamino-5-aminouracil + 3-4-dihydroxy-2-butanone4-phosphate -> 2 H2O + Phosphate + H+ + 6-7-Dimethyl-8--1-D-ribityllumazine in the cytosol. 5-amino-6-(D-ribitylamino)uracil butanedionetransferase (EC 2.5.1.78), no gene assigned. KEGG R04457.
- H+ + 2 6-7-Dimethyl-8--1-D-ribityllumazine -> Riboflavin + 4--1-D-Ribitylamino-5-aminouracil in the cytosol. 6,7-Dimethyl-8-(1-D-ribityl)lumazine:6,7-dimethyl-8-(1-D-ribityl)lumazine 2,3-butanediyltransferase (EC 2.5.1.9), no gene assigned. KEGG R00066.
- ATP + Riboflavin <-> ADP + FMN + H+ in the cytosol. ATP:riboflavin 5'-phosphotransferase (EC 2.7.1.26), encoded by CFPG_RS00135. KEGG R00549.
- ATP + FMN -> PPi + FAD in the cytosol. ATP:FMN adenylyltransferase (EC 2.7.7.2), encoded by CFPG_RS00135. KEGG R00161.
- D-Ribulose5-phosphate -> Formate + H+ + 3-4-dihydroxy-2-butanone4-phosphate in the cytosol. D-ribulose 5-phosphate formate-lyase (L-3,4-dihydroxybutan-2-one 4-phosphate-forming) (EC 4.1.99.12), no gene assigned. KEGG R07281.